Organism: Pantoea cypripedii. Proteins placed by automatic annotation (unreviewed entries).

Member: acyl phosphate:glycerol-3-phosphate acyltransferase (EC 2.3.1.275). Genes: plsY (HA50_17525, A0A1X1EYF8)
  an acyl phosphate + sn-glycerol 3-phosphate = a 1-acyl-sn-glycero-3-phosphate + phosphate [RHEA:34075]
Member: phosphate acyltransferase (EC 2.3.1.274). Genes: plsX (HA50_07695, A0A1X1ETL6)
  a fatty acyl-[ACP] + phosphate = an acyl phosphate + holo-[ACP] [RHEA:42292]

Pathway: phospholipid metabolism (lipid metabolism) in Pantoea cypripedii.
